# Shewanella algae TUM17378

Carbohydrate-active enzymes of this genome, by CAZy family (locus or protein name [GenBank protein]).
Taxonomy ID: 38313
Lineage: cellular organisms; Bacteria; Pseudomonadati; Pseudomonadota; Gammaproteobacteria; Alteromonadales; Shewanellaceae; Shewanella
Glycoside Hydrolases (GH) in 20 proteins; GlycosylTransferases (GT) in 24 proteins; Carbohydrate Esterases (CE) in 3 proteins; Auxiliary Activitys (AA) in 1 proteins; Carbohydrate-Binding Modules (CBM) in 8 proteins

GH3 (1): TUM17378_27130 (NagZ) [BCV41451.1]
GH20 (1): TUM17378_12330 (HexB) [BCV39971.1]
GH23 (3): TUM17378_15310 (MltF) [BCV40269.1]; TUM17378_19780 (SltY) [BCV40716.1]; TUM17378_01110 [BCV38849.1]
GH23+CBM50+CBM50+CBM50 (1): TUM17378_19890 [BCV40727.1]
GH57 (1): TUM17378_13810 [BCV40119.1]
GH63 (1): TUM17378_01370 [BCV38875.1]
GH73 (1): TUM17378_14140 (FlgJ) [BCV40152.1]
GH77 (1): TUM17378_12160 (MalQ) [BCV39954.1]
GH103 (3): TUM17378_32100 (MltB) [BCV41948.1]; TUM17378_23400 [BCV41078.1]; TUM17378_18340 [BCV40572.1]
GH109 (1): TUM17378_15980 (Naga_2) [BCV40336.1]
GHnc (4): TUM17378_28490 [BCV41587.1]; TUM17378_21470 [BCV40885.1]; TUM17378_32110 (RlpA) [BCV41949.1]; TUM17378_23920 (YceG) [BCV41130.1]
GT1 (1): TUM17378_37430 [BCV42481.1]
GT2 (4): TUM17378_14700 (WbnI) [BCV40208.1]; TUM17378_41860 [BCV42924.1]; TUM17378_05000 (MxdB) [BCV39238.1]; TUM17378_39090 [BCV42647.1]
GT4 (6): TUM17378_41890 [BCV42927.1]; TUM17378_21910 (fragment) [BCV40929.1]; TUM17378_21940 [BCV40932.1]; TUM17378_41940 (WabH) [BCV42932.1]; TUM17378_14720 [BCV40210.1]; TUM17378_14730 [BCV40211.1]
GT5 (1): TUM17378_12210 (GlgA) [BCV39959.1]
GT9 (1): TUM17378_41960 (WaaC) [BCV42934.1]
GT19 (1): TUM17378_29470 (LpxB) [BCV41685.1]
GT28 (1): TUM17378_04030 (MurG) [BCV39141.1]
GT30 (1): TUM17378_41980 (KdtA) [BCV42936.1]
GT35 (1): TUM17378_12190 (GlgP) [BCV39957.1]
GT51 (4): TUM17378_02790 (McrA) [BCV39017.1]; TUM17378_09700 (MrcB) [BCV39708.1]; TUM17378_06960 (MtgA) [BCV39434.1]; TUM17378_37960 (PbpC) [BCV42534.1]
GT104 (1): TUM17378_21640 [BCV40902.1]
GT119 (2): TUM17378_04020 (FtsW) [BCV39140.1]; TUM17378_32090 (MrdB) [BCV41947.1]
CE9 (2): TUM17378_16020 (Naga_3) [BCV40340.1]; TUM17378_12360 (Naga_1) [BCV39974.1]
CE11 (1): TUM17378_04080 (LpxC) [BCV39146.1]
AA10+CBM73 (1): TUM17378_33720 (GbpA) [BCV42110.1]
CBM13 (1): TUM17378_15560 [BCV40294.1]
CBM48+GH13 (2): TUM17378_12170 (GlgB) [BCV39955.1]; TUM17378_12180 (GlgX) [BCV39956.1]
CBM50 (3): TUM17378_06210 (AmiB) [BCV39359.1]; TUM17378_28670 (NlpD) [BCV41605.1]; TUM17378_00290 [BCV38767.1]